MapMan bin: Solute transport > carrier-mediated transport > MFS superfamily > anion transporter (Fabaceae-N70)
Species: Cucumis sativus L.
Database: MapMan bin assignment (PLAZA 5.0)
Identifier: 24.2.2.16
Parent bin: Solute transport > carrier-mediated transport > MFS superfamily

Genes assigned to this bin (31):
- CsaV3_1G002020
- CsaV3_1G002030
- CsaV3_1G002040
- CsaV3_1G002050
- CsaV3_1G013160
- CsaV3_1G013170
- CsaV3_1G013230
- CsaV3_1G013240
- CsaV3_1G013250
- CsaV3_1G013300
- CsaV3_1G013320
- CsaV3_1G013330
- CsaV3_1G036710
- CsaV3_2G015910
- CsaV3_2G021090
- CsaV3_2G034070
- CsaV3_3G036090
- CsaV3_3G036120
- CsaV3_4G001830
- CsaV3_4G006990
- CsaV3_4G030460
- CsaV3_5G035920
- CsaV3_5G035930
- CsaV3_5G035950
- CsaV3_5G035960
- CsaV3_5G035970
- CsaV3_5G035980
- CsaV3_5G035990
- CsaV3_6G006420
- CsaV3_6G040060
- CsaV3_7G000910
